# RNA processing > organelle machinery > pre-mRNA splicing > mitochondrial RNA splicing > splicing factor (RUG3)

Organism: Coffea canephora
Source: MapMan bin assignment (PLAZA 5.0)

Genes assigned to this bin (1):
- Cc01_g04970

Identifier: 16.11.4.2.2
Parent bin: RNA processing > organelle machinery > pre-mRNA splicing > mitochondrial RNA splicing
